CDP-diacylglycerol biosynthesis in Rhynchosporium secalis

Class: Phospholipid metabolism. Proteins placed by automatic annotation (unreviewed entries).

Sub-pathway: CDP-diacylglycerol from sn-glycerol 3-phosphate
Step 3 of 3: phosphatidate cytidylyltransferase (EC 2.7.7.41). Genes: RSE6_05778 (A0A1E1M8P2)
  a 1,2-diacyl-sn-glycero-3-phosphate + CTP + H(+) = a CDP-1,2-diacyl-sn-glycerol + diphosphate [RHEA:16229]

Not placed at a step:
Other members. Genes: RSE6_03659 (A0A1E1M3C8)
